# Methane metabolism - Candidatus Falkowbacteria bacterium NC_groundwater_1683_Pr3_B-0.1um_40_26
KEGG pathway fbn00680
Organism: Candidatus Falkowbacteria bacterium NC_groundwater_1683_Pr3_B-0.1um_40_26 (Prokaryotes > Bacteria > Bacteria incertae sedis > Bacteria candidate phyla)
Derived from the reference map by orthology, which does not show that the pathway is active here.
Only part of this genome's gene assignments is listed here.
Class: Metabolism > Energy metabolism

Methane is metabolized principally by methanotrophs and methanogens in the global carbon cycle. Methanotrophs consume methane as the only source of carbon, while methanogens produce methane as a metabolic byproduct. Methylotrophs, which are microorganisms that can obtain energy for growth by oxidizing one-carbon compounds, such as methanol and methane, are situated between methanotrophs and methanogens. Methanogens can obtain energy for growth by converting a limited number of substrates to methane under anaerobic conditions. Three types of methanogenic pathways are known: CO2 to methane, methanol to methane, and acetate to methane. Methanogens use 2-mercaptoethanesulfonate (CoM; coenzyme M) as the terminal methyl carrier in methanogenesis and have four enzymes for CoM biosynthesis. Coenzyme B-Coenzyme M heterodisulfide reductase (Hdr), requiring for the final reaction steps of methanogenic pathway, is divided into two types: cytoplasmic HdrABC in most methanogens and membrane-bound HdrED in Methanosarcina species. In methanotrophs and methyltrophs methane is oxidized to form formaldehyde, which is at the diverging point for further oxidation to CO2 for energy source and assimilation for biosynthesis. There are three pathways that convert formaldehyde to C2 or C3 compounds: serine pathway, ribulose monophosphate pathway, and xylulose monophosphate pathway. The first two pathways are found in prokaryotes and the third is found in yeast. As a special case of methylotrophs, various amines can be used as carbon sources in trimethylamine metabolism.

## Reactions
  2-Phospho-D-glycerate <=> Phosphoenolpyruvate. 2-Phospho-D-glycerate <=> Phosphoenolpyruvate + H2O (R00658, EC 4.2.1.11). Catalysed by enolase 1/2/3: eno (HY931_01650), eno (HY931_02030).
  2-Phospho-D-glycerate <=> 3-Phospho-D-glycerate (R01518, EC 5.4.2.11). Catalysed by 2,3-bisphosphoglycerate-dependent phosphoglycerate mutase: gpmA (HY931_02865).
  Acetyl-CoA => Pyruvate. 2 Reduced ferredoxin + Acetyl-CoA + CO2 + 2 H+ <=> 2 Oxidized ferredoxin + Pyruvate + CoA (R01196, EC 1.2.7.1). Catalysed by pyruvate ferredoxin oxidoreductase alpha subunit: porA (HY931_02730).
  Pyruvate => Phosphoenolpyruvate. ATP + Pyruvate + H2O <=> AMP + Phosphoenolpyruvate + Orthophosphate (R00199, EC 2.7.9.2). Catalysed by pyruvate, water dikinase: ppsA (HY931_03635).
